Protoporphyrin-IX biosynthesis in Parenemella sanctibonifatiensis

Class: Porphyrin-containing compound metabolism. Proteins placed by automatic annotation (unreviewed entries).

Sub-pathway: 5-aminolevulinate from L-glutamyl-tRNA(Glu)
Step 1 of 2: glutamyl-tRNA reductase (EC 1.2.1.70). Genes: hemA (CGZ91_10775, A0A255ECU5)
  (S)-4-amino-5-oxopentanoate + tRNA(Glu) + NADP(+) = L-glutamyl-tRNA(Glu) + NADPH + H(+) [RHEA:12344]
Step 2 of 2: glutamate-1-semialdehyde 2,1-aminomutase (EC 5.4.3.8). Genes: hemL (CGZ91_10745, A0A255ECU6)
  (S)-4-amino-5-oxopentanoate = 5-aminolevulinate [RHEA:14265]

Sub-pathway: coproporphyrinogen-III from 5-aminolevulinate
Step 1 of 4: porphobilinogen synthase (EC 4.2.1.24). Genes: CGZ91_10750 (A0A255EID8)
  2 5-aminolevulinate = porphobilinogen + 2 H2O + H(+) [RHEA:24064]
Step 3 of 4: uroporphyrinogen-III synthase (EC 4.2.1.75). Genes: CGZ91_10755 (A0A255ECW1)
  hydroxymethylbilane = uroporphyrinogen III + H2O [RHEA:18965]
Step 4 of 4: uroporphyrinogen decarboxylase (EC 4.1.1.37). Genes: hemE (CGZ91_10770, A0A255EDC1)
  uroporphyrinogen III + 4 H(+) = coproporphyrinogen III + 4 CO2 [RHEA:19865]
